Photosynthesis > photophosphorylation > cytochrome b6/f complex > assembly > CCB cytochrome b6 maturation system (system IV)
Lactuca sativa, MapMan bin assignment (PLAZA 5.0)

Identifier: 1.1.2.9.1
Parent bin: Photosynthesis > photophosphorylation > cytochrome b6/f complex > assembly
Child terms with annotated genes: Photosynthesis > photophosphorylation > cytochrome b6/f complex > assembly > CCB cytochrome b6 maturation system (system IV) > assembly factor (CCB1) (1); Photosynthesis > photophosphorylation > cytochrome b6/f complex > assembly > CCB cytochrome b6 maturation system (system IV) > assembly factor (CCB2) (2); Photosynthesis > photophosphorylation > cytochrome b6/f complex > assembly > CCB cytochrome b6 maturation system (system IV) > assembly factor (CCB3) (1); Photosynthesis > photophosphorylation > cytochrome b6/f complex > assembly > CCB cytochrome b6 maturation system (system IV) > assembly factor (CCB4) (1)

Photosynthesis > photophosphorylation > cytochrome b6/f complex > assembly > CCB cytochrome b6 maturation system (system IV) > assembly factor (CCB1) (1):
- Lsat_1_v5_gn_3_104821

Photosynthesis > photophosphorylation > cytochrome b6/f complex > assembly > CCB cytochrome b6 maturation system (system IV) > assembly factor (CCB2) (2):
- Lsat_1_v5_gn_2_133160
- Lsat_1_v5_gn_2_133120

Photosynthesis > photophosphorylation > cytochrome b6/f complex > assembly > CCB cytochrome b6 maturation system (system IV) > assembly factor (CCB3) (1):
Lsat_1_v5_gn_3_33800

Photosynthesis > photophosphorylation > cytochrome b6/f complex > assembly > CCB cytochrome b6 maturation system (system IV) > assembly factor (CCB4) (1):
- Lsat_1_v5_gn_7_91800
